Glutathione metabolism in Eremothecium sinecaudum
Subsystem of ecModel (Yeast-Species-GEMs, ec_Eremothecium_sinecaudum_GEM), a genome-scale metabolic model of Eremothecium sinecaudum. It holds 34 reactions and 19 genes.

reaction | equation | compartment | EC | gene rule | PMID
r_0460: gamma-glutamylcysteine synthetase | ATP + L-cysteine + L-glutamate => ADP + H+ + L-gamma-glutamyl-L-cysteine + phosphate | cytoplasm | 6.3.2.2 | GSH1 | -
r_0485No1: glutathione synthetase (No1) | ATP + L-gamma-glutamyl-L-cysteine + L-glycine + 2.1368e-05 prot_A0A109UWM6 => ADP + glutathione + H+ + phosphate | cytoplasm | - | GSH2 | -
r_0483: glutathione peridoxase | 2 glutathione + hydrogen peroxide => glutathione disulfide + 2 H2O | cytoplasm | 1.11.1.15, 1.11.1.9 | URE2 or GPX2 or GRX1 or GRX2 | -
r_0483_REV: glutathione peridoxase (reversible) | glutathione disulfide + 2 H2O => 2 glutathione + hydrogen peroxide | cytoplasm | 1.11.1.15, 1.11.1.9 | URE2 or GPX2 or GRX1 or GRX2 | -
arm_r_0481: glutathione oxidoreductase (arm) | glutathione disulfide + H+ + NADPH => pmet_r_0481 | cytoplasm | - | (GRX1 and GLR1) or (GRX3 and GLR1) or (GRX2 and GLR1) or (GRX4 and GLR1) | -
r_0481No1: glutathione oxidoreductase (No1) | pmet_r_0481 + 3.0864e-07 prot_A0A0X8HSY2 => 2 glutathione + NADP(+) | cytoplasm | - | GLR1 | -
r_0659: isocitrate dehydrogenase (NADP) | isocitrate + NADP(+) => 2-oxoglutarate + carbon dioxide + NADPH | cytoplasm | 1.1.1.42 | IDP2 | -
r_0659_REV: isocitrate dehydrogenase (NADP) (reversible) | 2-oxoglutarate + carbon dioxide + NADPH => isocitrate + NADP(+) | cytoplasm | 1.1.1.42 | IDP2 | -
r_0466No1: glucose 6-phosphate dehydrogenase (No1) | D-glucose 6-phosphate + NADP(+) + 3.3467e-06 prot_A0A120K1L2 => 6-O-phosphono-D-glucono-1,5-lactone + H+ + NADPH | cytoplasm | - | ZWF1 | -
r_0889No1: phosphogluconate dehydrogenase (No1) | 6-phospho-D-gluconate + NADP(+) + 3.8052e-06 prot_A0A109UWH7 => carbon dioxide + D-ribulose 5-phosphate + NADPH | cytoplasm | - | AW171_hschr31709 | -
r_0481No2: glutathione oxidoreductase (No2) | pmet_r_0481 + 3.0864e-07 prot_A0A0X8HSY2 + 3.0864e-07 prot_A0A0X8HVE8 => 2 glutathione + NADP(+) | cytoplasm | - | GRX3 and GLR1 | -
r_0481No3: glutathione oxidoreductase (No3) | pmet_r_0481 + 3.0864e-07 prot_A0A0X8HSY2 + 3.0864e-07 prot_A0A120K1L4 => 2 glutathione + NADP(+) | cytoplasm | - | GRX2 and GLR1 | -
r_0661: isocitrate dehydrogenase (NADP+), peroxisomal | isocitrate + NADP(+) => 2-oxoglutarate + carbon dioxide + NADPH | peroxisome | 1.1.1.42 | IDP3 | -
r_0817: ornithine decarboxylase | H+ + ornithine => carbon dioxide + putrescine | cytoplasm | 4.1.1.17 | SPE1 | -
r_1001: spermidine synthase | putrescine + S-adenosylmethioninamine => 5'-S-methyl-5'-thioadenosine + H+ + spermidine | cytoplasm | 2.5.1.16 | SPE3 | -
arm_r_0974: ribonucleotide reductase (arm) | ADP + TRX1 => pmet_r_0974 | cytoplasm | - | AW171_hschr31450 or RNR3 or RNR2 | -
r_0974No1: ribonucleotide reductase (No1) | pmet_r_0974 + 0.00095785 prot_A0A109UY25 => dADP + H2O + TRX1 disulphide | cytoplasm | - | AW171_hschr31450 | -
r_0974No2: ribonucleotide reductase (No2) | pmet_r_0974 + 0.00095785 prot_A0A0X8HWP4 => dADP + H2O + TRX1 disulphide | cytoplasm | - | RNR2 | -
arm_r_0975: ribonucleotide reductase (arm) | ADP + TRX1 => pmet_r_0975 | nucleus | - | AW171_hschr31450 or RNR3 or RNR2 | -
r_0975No1: ribonucleotide reductase (No1) | 0.00095785 prot_A0A109UY25 [cytoplasm] + pmet_r_0975 [nucleus] => dADP [nucleus] + H2O [nucleus] + TRX1 disulphide [nucleus] | several | - | AW171_hschr31450 | -
r_0975No2: ribonucleotide reductase (No2) | 0.00095785 prot_A0A0X8HWP4 [cytoplasm] + pmet_r_0975 [nucleus] => dADP [nucleus] + H2O [nucleus] + TRX1 disulphide [nucleus] | several | - | RNR2 | -
arm_r_0976: ribonucleotide reductase (arm) | CDP + TRX1 => pmet_r_0976 | cytoplasm | - | AW171_hschr31450 or RNR3 or RNR2 | -
r_0976No1: ribonucleotide reductase (No1) | 0.00095785 prot_A0A109UY25 + pmet_r_0976 => dCDP + H2O + TRX1 disulphide | cytoplasm | - | AW171_hschr31450 | -
r_0976No2: ribonucleotide reductase (No2) | 0.00095785 prot_A0A0X8HWP4 + pmet_r_0976 => dCDP + H2O + TRX1 disulphide | cytoplasm | - | RNR2 | -
arm_r_0977: ribonucleotide reductase (arm) | CDP + TRX1 => pmet_r_0977 | nucleus | - | AW171_hschr31450 or RNR3 or RNR2 | -
r_0977No1: ribonucleotide reductase (No1) | 0.00095785 prot_A0A109UY25 [cytoplasm] + pmet_r_0977 [nucleus] => dCDP [nucleus] + H2O [nucleus] + TRX1 disulphide [nucleus] | several | - | AW171_hschr31450 | -
r_0977No2: ribonucleotide reductase (No2) | 0.00095785 prot_A0A0X8HWP4 [cytoplasm] + pmet_r_0977 [nucleus] => dCDP [nucleus] + H2O [nucleus] + TRX1 disulphide [nucleus] | several | - | RNR2 | -
arm_r_0978: ribonucleotide reductase (arm) | GDP + TRX1 => pmet_r_0978 | cytoplasm | - | AW171_hschr31450 or RNR3 or RNR2 | -
r_0978No1: ribonucleotide reductase (No1) | 0.00095785 prot_A0A109UY25 + pmet_r_0978 => dGDP + H2O + TRX1 disulphide | cytoplasm | - | AW171_hschr31450 | -
r_0978No2: ribonucleotide reductase (No2) | 0.00095785 prot_A0A0X8HWP4 + pmet_r_0978 => dGDP + H2O + TRX1 disulphide | cytoplasm | - | RNR2 | -
arm_r_0979: ribonucleotide reductase (arm) | GDP + TRX1 => pmet_r_0979 | nucleus | - | AW171_hschr31450 or RNR3 or RNR2 | -
r_0979No1: ribonucleotide reductase (No1) | 0.00095785 prot_A0A109UY25 [cytoplasm] + pmet_r_0979 [nucleus] => dGDP [nucleus] + H2O [nucleus] + TRX1 disulphide [nucleus] | several | - | AW171_hschr31450 | -
r_0979No2: ribonucleotide reductase (No2) | 0.00095785 prot_A0A0X8HWP4 [cytoplasm] + pmet_r_0979 [nucleus] => dGDP [nucleus] + H2O [nucleus] + TRX1 disulphide [nucleus] | several | - | RNR2 | -
r_2131No1: isocitrate dehydrogenase (No1) | isocitrate [mitochondrion] + NADP(+) [mitochondrion] + 4.7646e-06 prot_A0A0X8HRE4 [cytoplasm] => 2-oxoglutarate [mitochondrion] + carbon dioxide [mitochondrion] + NADPH [mitochondrion] | several | - | IDP1 | -